Chlorophyll biosynthesis in Odobenus rosmarus divergens

Class: Porphyrin-containing compound metabolism. Proteins placed by automatic annotation (unreviewed entries).

Other members. Genes: RFC2 (A0A2U3VUV6)
